A KEGG organism pathway
Organism: Acinonyx jubatus (cheetah) (Eukaryotes > Animals > Mammals > Carnivora)
Genes are placed on KEGG's reference pathway by orthology. The organism may not use every step.

Interactions and regulation (reference wiring, genes placed by orthology)
* Key: -> activation, -| inhibition, => induced expression, =| repressed expression, --- binding, -+- dissociation, ..> indirect effect, -/- lost interaction, ... state change.
* TSHB/CGA -> TSHR
* TSHR -> 106969924 [GNAS]/106969942 [GNAS]; GNAQ
* GNAQ -> PLCB2 group (PLCB2, PLCB4, PLCB1, PLCB3)
* PLCB2 group -> Diacylglycerol; D-myo-Inositol 1,4,5-trisphosphate
* D-myo-Inositol 1,4,5-trisphosphate -> ITPR1/ITPR2/ITPR3
* Diacylglycerol -> PRKCA/PRKCB/PRKCG
* PRKCA/PRKCB/PRKCG -> PAX8; CREB1 group (CREB1, ATF2, ATF4, CREB3L2, CREB3L3, CREB3L1, CREB3, CREB3L4, CREB5, ATF6B)
* CREB1 group => TG
* PAX8 => TG
* 106969924 [GNAS]/106969942 [GNAS] -> ADCY1 group (ADCY1, ADCY2, ADCY3, ADCY4, ADCY5, ADCY6, ADCY7, ADCY8, ADCY9)
* ADCY1 group -> 3',5'-Cyclic AMP
* 3',5'-Cyclic AMP -> PRKACB/PRKACA
* PRKACB/PRKACA -> PAX8; CREB1 group
* 106972492 [ASGR1]/113595923 [ASGR2] --- TG
* DUOXA2 -> DUOX1/DUOX2
* 3-Iodo-L-tyrosine --- TG
* 3,5-Diiodo-L-tyrosine --- TG
* Triiodothyronine --- TG
* Thyroxine --- TG
* LRP2 --- TG

Genes
* GSR (106966553): glutathione reductase, mitochondrial [K00383; EC 1.8.1.7]
* TPO (106970832): thyroid peroxidase isoform X1 [K00431; EC 1.11.1.8]
* GPX3 (106967653): glutathione peroxidase 3 [K00432; EC 1.11.1.9]
* GPX2 (106971336): glutathione peroxidase 2 [K00432; EC 1.11.1.9]
* GPX1 (106979275): glutathione peroxidase 1 [K00432; EC 1.11.1.9]
* GPX8 (106987318): probable glutathione peroxidase 8 isoform X1 [K00432; EC 1.11.1.9]
* GPX7 (106987882): glutathione peroxidase 7 isoform X1 [K00432; EC 1.11.1.9]
* GPX6 (106989577): glutathione peroxidase 6 isoform X1 [K00432; EC 1.11.1.9]
* 106989578: epididymal secretory glutathione peroxidase [K00432; EC 1.11.1.9]
* FXYD2 (106966269): sodium/potassium-transporting ATPase subunit gamma isoform X2 [K01538]
* ATP1A1 (106969643): sodium/potassium-transporting ATPase subunit alpha-1 [K01539; EC 7.2.2.13]
* 106978517: sodium/potassium-transporting ATPase subunit alpha-4 isoform X1 [K01539; EC 7.2.2.13]
* ATP1A2 (106985576): sodium/potassium-transporting ATPase subunit alpha-2 [K01539; EC 7.2.2.13]
* ATP1A3 (106987698): sodium/potassium-transporting ATPase subunit alpha-3 isoform X1 [K01539; EC 7.2.2.13]
* ATP1B1 (106966210): sodium/potassium-transporting ATPase subunit beta [K01540]
* ATP1B2 (106972503): sodium/potassium-transporting ATPase subunit beta [K01540]
* ATP1B3 (106981973): sodium/potassium-transporting ATPase subunit beta [K01540]
* ATP1B4 (106986116): sodium/potassium-transporting ATPase subunit beta [K01540]
* PRKCA (106975306): protein kinase C alpha type isoform X1 [K02677; EC 2.7.11.13]
* TSHR (106983585): thyrotropin receptor isoform X1 [K04249]
* PRKACB (106973352): cAMP-dependent protein kinase catalytic subunit beta isoform X1 [K04345; EC 2.7.11.11]
* PRKACA (106985791): cAMP-dependent protein kinase catalytic subunit alpha isoform X1 [K04345; EC 2.7.11.11]
* ATF4 (106979942): cyclic AMP-dependent transcription factor ATF-4 [K04374]
* ATF2 (106988085): cyclic AMP-dependent transcription factor ATF-2 isoform X1 [K04450]
* 106969924: neuroendocrine secretory protein 55 [K04632]
* 106969942: guanine nucleotide-binding protein G(s) subunit alpha isoform X1 [K04632]
* GNAQ (106975317): guanine nucleotide-binding protein G(q) subunit alpha [K04634]
* ITPR1 (106978946): inositol 1,4,5-triphosphate receptor type 1 [K04958]
* ITPR2 (106968786): inositol 1,4,5-triphosphate receptor type 2 [K04959]
* ITPR3 (106976077): inositol 1,4,5-triphosphate receptor type 3 [K04960]
* TSHB (106969661): thyrotropin subunit beta [K05251]
* PLCB2 (106968579): 1-phosphatidylinositol 4,5-bisphosphate phosphodiesterase beta-2 isoform X1 [K05858; EC 3.1.4.11]
* PLCB4 (106976431): 1-phosphatidylinositol 4,5-bisphosphate phosphodiesterase beta-4 isoform X1 [K05858; EC 3.1.4.11]
* PLCB1 (106976432): 1-phosphatidylinositol 4,5-bisphosphate phosphodiesterase beta-1 isoform X1 [K05858; EC 3.1.4.11]
* PLCB3 (106981698): 1-phosphatidylinositol 4,5-bisphosphate phosphodiesterase beta-3 isoform X1 [K05858; EC 3.1.4.11]
* CREB1 (106967098): cyclic AMP-responsive element-binding protein 1 isoform X3 [K05870]
* LRP2 (106988584): low-density lipoprotein receptor-related protein 2 isoform X1 [K06233]
* ADCY1 (106968223): adenylate cyclase type 1 [K08041; EC 4.6.1.1]
* ADCY2 (106971248): adenylate cyclase type 2 isoform X1 [K08042; EC 4.6.1.1]
* ADCY3 (106989109): adenylate cyclase type 3 isoform X1 [K08043; EC 4.6.1.1]
* ADCY4 (106987869): adenylate cyclase type 4 isoform X5 [K08044; EC 4.6.1.1]
* ADCY5 (106984082): adenylate cyclase type 5 isoform X1 [K08045; EC 4.6.1.1]
* ADCY6 (106969297): adenylate cyclase type 6 isoform X1 [K08046; EC 4.6.1.1]
* ADCY7 (106985835): adenylate cyclase type 7 isoform X4 [K08047; EC 4.6.1.1]
* ADCY8 (106976879): adenylate cyclase type 8 isoform X1 [K08048; EC 4.6.1.1]
* ADCY9 (106978803): adenylate cyclase type 9 [K08049; EC 4.6.1.1]
* CANX (106969845): calnexin isoform X2 [K08054]
* CGA (106972533): glycoprotein hormones alpha chain [K08522]
* CREB5 (106987665): cyclic AMP-responsive element-binding protein 5 isoform X6 [K09047]
* CREB3L2 (106970423): cyclic AMP-responsive element-binding protein 3-like protein 2 isoform X1 [K09048]
* CREB3L3 (106975473): cyclic AMP-responsive element-binding protein 3-like protein 3 isoform X1 [K09048]
* CREB3L1 (106978069): cyclic AMP-responsive element-binding protein 3-like protein 1 [K09048]
* CREB3 (106981255): cyclic AMP-responsive element-binding protein 3 [K09048]
* CREB3L4 (106987262): cyclic AMP-responsive element-binding protein 3-like protein 4 isoform X1 [K09048]
* ATF6B (106983500): cyclic AMP-dependent transcription factor ATF-6 beta isoform X4 [K09049]
* PAX8 (106978160): paired box protein 8 [K09293]
* NKX2-1 (106965524): homeobox protein Nkx-2.1 [K09342]
* FOXE3 (113599147): forkhead box protein E3 [K09398]
* HSP90B1 (106971910): endoplasmin [K09487]
* HSPA5 (106965381): endoplasmic reticulum chaperone BiP [K09490; EC 5.6.1.10]
* PDIA4 (106981431): protein disulfide-isomerase A4 [K09582; EC 5.3.4.1]
* 106972492: asialoglycoprotein receptor 1 isoform X1 [K10063]
* 113595923: asialoglycoprotein receptor 2 [K10064]
* TG (106971499): thyroglobulin [K10809]
* DUOX1 (106986276): dual oxidase 1 [K13411; EC 1.6.3.1, 1.11.1.-]
* DUOX2 (106986277): dual oxidase 2 [K13411; EC 1.6.3.1, 1.11.1.-]
* SLC5A5 (106969156): solute carrier family 5 (sodium/iodide cotransporter), member 5 [K14385]
* SLC26A4 (106980653): pendrin [K14702]
* ALB (106981848): albumin [K16141]
* IYD (106976275): iodotyrosine deiodinase 1 [K17231; EC 1.21.1.1]
* DUOXA2 (106986290): dual oxidase maturation factor 2 isoform X1 [K17232]
* PRKCB (106970449): protein kinase C beta type isoform X1 [K19662; EC 2.7.11.13]
* PRKCG (106980855): protein kinase C gamma type isoform X1 [K19663; EC 2.7.11.13]
* TTR (106983837): transthyretin [K20731]
* SERPINA7 (106988880): LOW QUALITY PROTEIN: thyroxine-binding globulin [K20734]

The pathway described above: Thyroid hormone synthesis - Acinonyx jubatus (cheetah)
KEGG pathway aju04918
Class: Organismal Systems > Endocrine system
